Pathway: Benzoate degradation - Candidatus Uabimicrobium helgolandensis
KEGG pathway uhl00362
Organism: Candidatus Uabimicrobium helgolandensis (Prokaryotes > Bacteria > Planctomycetota > Uabimicrobium)
Derived from the reference map by orthology, which does not show that the pathway is active here.
Class: Metabolism > Xenobiotics biodegradation and metabolism

Reactions
- 2-Hydroxymuconate semialdehyde => 2-Hydroxymuconate. 2-Hydroxymuconate semialdehyde + NAD+ + H2O <=> 2-Hydroxymuconate + NADH + H+ (R02762, EC 1.2.1.85). Catalysed by aminomuconate-semialdehyde/2-hydroxymuconate-6-semialdehyde dehydrogenase: UABHE_003685.
- 3-Oxoadipyl-CoA => Succinyl-CoA + Acetyl-CoA. Succinyl-CoA + Acetyl-CoA <=> CoA + 3-Oxoadipyl-CoA (R00829, EC 2.3.1.16, 2.3.1.174). Catalysed by acetyl-CoA acyltransferase: UABHE_000550, UABHE_002077, UABHE_002236; 3-oxoadipyl-CoA thiolase: pcaF (UABHE_000047).
- 3,4-Dihydroxybenzoate => 3-Carboxy-cis,cis-muconate. 3,4-Dihydroxybenzoate + Oxygen <=> 3-Carboxy-cis,cis-muconate (R01631, EC 1.13.11.3). Catalysed by protocatechuate 3,4-dioxygenase, beta subunit: UABHE_005164.
- 4-Hydroxybenzoyl-CoA => Benzoyl-CoA. 4-Hydroxybenzoyl-CoA + Reduced ferredoxin <=> Benzoyl-CoA + Oxidized ferredoxin + H2O (R05316, EC 1.1.7.1). Catalysed by 4-hydroxybenzoyl-CoA reductase subunit gamma: UABHE_000197.
- 3-Hydroxypimeloyl-CoA => 3-Oxopimeloyl-CoA. 3-Hydroxypimeloyl-CoA + NAD+ <=> 3-Oxopimeloyl-CoA + NADH + H+ (R05305, EC 1.1.1.35). Catalysed by 3-hydroxyacyl-CoA dehydrogenase / enoyl-CoA hydratase / 3-hydroxybutyryl-CoA epimerase: UABHE_002235; 3-hydroxyacyl-CoA dehydrogenase: UABHE_002078.
- 3-Oxopimeloyl-CoA => Glutaryl-CoA. 3-Oxopimeloyl-CoA + CoA <=> Glutaryl-CoA + Acetyl-CoA (R05586, EC 2.3.1.16). Catalysed by acetyl-CoA acyltransferase: UABHE_000550, UABHE_002077, UABHE_002236.
- Glutaryl-CoA => Crotonoyl-CoA. Glutaryl-CoA + Electron-transferring flavoprotein <=> Crotonoyl-CoA + Reduced electron-transferring flavoprotein + CO2 (R02488, EC 1.3.8.6). Catalysed by glutaryl-CoA dehydrogenase: UABHE_004607.
- Crotonoyl-CoA => (S)-3-Hydroxybutanoyl-CoA. (S)-3-Hydroxybutanoyl-CoA <=> Crotonoyl-CoA + H2O (R03026, EC 4.2.1.17). Catalysed by 3-hydroxyacyl-CoA dehydrogenase / enoyl-CoA hydratase / 3-hydroxybutyryl-CoA epimerase: UABHE_002235.
- (S)-3-Hydroxybutanoyl-CoA => Acetoacetyl-CoA. (S)-3-Hydroxybutanoyl-CoA + NADP+ <=> Acetoacetyl-CoA + NADPH + H+ (R01976, EC 1.1.1.157). Catalysed by 3-hydroxybutyryl-CoA dehydrogenase: UABHE_002179, UABHE_005575.
- Acetoacetyl-CoA => Acetyl-CoA. 2 Acetyl-CoA <=> CoA + Acetoacetyl-CoA (R00238, EC 2.3.1.16, 2.3.1.9). Catalysed by acetyl-CoA C-acetyltransferase: UABHE_005574; acetyl-CoA acyltransferase: UABHE_000550, UABHE_002077, UABHE_002236.
